Pyridoxal 5'-phosphate salvage in Algorimicrobium algoritergicola

Class: Cofactor metabolism. Proteins placed by automatic annotation (unreviewed entries).

Sub-pathway: pyridoxal 5'-phosphate from pyridoxine 5'-phosphate
Step 1 of 1: pyridoxal 5'-phosphate synthase (EC 1.4.3.5). Genes: pdxH (ES675_10660, A0A5D0QSM7)
  pyridoxine 5'-phosphate + O2 = pyridoxal 5'-phosphate + H2O2 [RHEA:15149]
  pyridoxamine 5'-phosphate + O2 + H2O = pyridoxal 5'-phosphate + H2O2 + NH4(+) [RHEA:15817]
